Organism: Zostera marina
Source: MapMan bin assignment (PLAZA 5.0)

Genes assigned to this bin (1):
- Zosma03g06850

MapMan bin: Protein translocation > peroxisome > importomer translocation system > receptor export system > PEX1-PEX6 membrane anchor component PEX26
Identifier: 23.4.1.5.2
Parent bin: Protein translocation > peroxisome > importomer translocation system > receptor export system
